A KEGG organism pathway
Organism: Pseudomonas xantholysinigenes (Prokaryotes > Bacteria > other Gammaproteobacteria > Pseudomonas)
Derived from the reference map by orthology, which does not show that the pathway is active here.
Only part of this genome's gene assignments is listed here.

Genes
- petA (HU772_004570): ubiquinol-cytochrome c reductase iron-sulfur subunit [K00411; EC 7.1.1.8]
- HU772_020325: type III PLP-dependent enzyme [K01581; EC 4.1.1.17]

The pathway described above: Efferocytosis - Pseudomonas xantholysinigenes
KEGG pathway pxn04148
Class: Cellular Processes > Transport and catabolism
